MapMan bin: Protein translocation > mitochondrion > inner mitochondrion membrane TIM translocation system > component Tim23
Species: Medicago truncatula
Database: MapMan bin assignment (PLAZA 5.0)
Identifier: 23.2.3.5
Parent bin: Protein translocation > mitochondrion > inner mitochondrion membrane TIM translocation system

Genes assigned to this bin (3):
- Medtr1g081230
- Medtr2g099550
- Medtr8g018780
